farnesylcysteine salvage pathway

Organism: Setaria italica
Source: SetariaCyc table of 20230103 (computationally predicted pathway/genome database)

Reaction steps:
1. S-(2E,6E)-farnesyl-L-cysteine + dioxygen + H2O => (2E,6E)-farnesal + L-cysteine + hydrogen peroxide (EC 1.8.3.6; RXN-11623)
   enzyme: farnesylcysteine lyase, encoded by Seita.3G001200
2. (2E,6E)-farnesal + NADPH + H+ => (2E,6E)-farnesol + NADP+ (EC 1.1.1.216; FARNESOL-DEHYDROGENASE-RXN)
   no enzyme is linked to this step in the database
3. CTP + (2E,6E)-farnesol => CDP + (2E,6E)-farnesyl phosphate + H+ (EC 2.7.1.216; RXN-11625)
   enzyme: farnesol kinase, encoded by Seita.5G369000, Seita.7G333700, Seita.8G019900
4. (2E,6E)-farnesyl phosphate + CTP => (2E,6E)-farnesyl diphosphate + CDP (EC 2.7.4.32; RXN-11626)
   no enzyme is linked to this step in the database

Genes (4): Seita.3G001200, Seita.5G369000, Seita.7G333700, Seita.8G019900

Identifier: PWY-6577
Synonyms: farnesylcysteine detoxification pathway; (E,E)-farnesyl diphosphate biosynthesis II; all trans-farnesyl diphosphate biosynthesis II; farnesylcysteine from farnesylated protein salvage pathway
Pathway class: All-Trans-Farnesyl-PP-Biosynthesis; Detoxification
Evidence in the reference record: computational

Summary (from the reference record of this pathway):
Protein prenylation is an important regulatory modification that can often affect the ability of proteins to interact with membranes or other proteins. Through a series of successive reactions, prenylated proteins typically end up with a C-terminal cysteine residue bearing a farnesylcysteine or geranylgeranylcysteine methyl ester. Therefore, during the process of prenylated protein degradation, S-(2E,6E)-farnesyl-L-cysteine or all-trans-geranylgeranylcysteine are typically released [PMID 17425716, 19969520]. The pathway depicted here shows a way that these isoprenylcysteine compounds can be recycled for further use in the cell while preventing the accumulation of potentially dangerous substances. For instance, free S-(2E,6E)-farnesyl-L-cysteine can cause problems for cells by acting as a competitive inhibitor of regulatory isoprenylcysteine methyltransferases (ICMTs) that modify prenylated proteins [PMID 19969520]. And, 2-trans,-6-trans-farnesol can be toxic at high levels [PMID 10938345]. Meanwhile, (2E,6E)-farnesyl diphosphate is an important compound used for protein prenylation, sterol biosynthesis, and sesquiterpene biosynthesis [PMID 10557276]. Although this pathway has been hypothesized to occur in Arabidopsis thaliana col and other important enzymatic activities associated with the pathway have been detected in Nicotiana tabacum and Ipomoea batatas, there is no direct evidence for all of the enzymes present in the pathway in any one species. It is also unclear what other species this pathway is likely to exist in. Given the widespread occurence of prenylated proteins and biosynthetic pathways that utilize (2E,6E)-farnesyl diphosphate in the plant kingdom, numerous plant species may use this pathway. However, there are alternative mechanisms for metabolizing S-(2E,6E)-farnesyl-L-cysteine and farnesylcysteine methyl esters that depend on the activity of flavin-dependent monooxygenases or cysteine Β-lyases shown to exist in pigs and rats [PMID 8199308, 2318851] which may also exist in some plants. Yeast also certainly generate farnesylated proteins [PMID 1917931], but the fate of S-(2E,6E)-farnesyl-L-cysteine and farnesylcysteine methyl esters in fungi is unknown. Currently, there is no evidence for the existence of this pathway in prokaryotes. Interestingly, blocks in early steps in this pathway can affect biological processes that depend on protein prenylation. For instance, abscisic acid (ABA)-mediated signaling in Arabidopsis thaliana col involves the targeted methylation of the farnesylcysteine residue on prenylated proteins via isoprenylcysteine methyltransferases (ICMTs). Normal ABA signaling is disrupted when mutants with lowered farnesylcysteine lyase activity have elevated levels of free S-(2E,6E)-farnesyl-L-cysteine that acts as a competitive inhibitor of ICMTs [PMID 17425716, 19969520].
